Organism: Durio zibethinus
Source: MapMan bin assignment (PLAZA 5.0)

Plastidial (6):
Duzib205G0301, Duzib168G1034, Duzib068G1409, Duzib187G1891, Duzib114G0133, Duzib114G0531

Endoplasmic reticulum (18):
Duzib114G0658 Duzib128G0586 Duzib106G0115 Duzib128G1267 Duzib170G0726 Duzib132G0716 Duzib093G0731 Duzib093G0850 Duzib041G0229 Duzib251G0474 Duzib114G0199 Duzib106G1947 Duzib093G0033 Duzib093G2097 Duzib187G0925 Duzib138G0348 Duzib128G1836 Duzib248G1500

Mitochondrial lysophosphatidate (6):
Duzib138G1718, Duzib128G0908, Duzib133G0693, Duzib093G1243, Duzib147G0809, Duzib264G0757

Diacylglycerol kinase (10):
Duzib132G0776 Duzib132G0884 Duzib168G1731 Duzib187G1922 Duzib205G1529 Duzib052G0122 Duzib150G1091 Duzib213G0988 Duzib213G0301 Duzib052G0381

Lyso-glycerophospholipid acyltransferase (1):
Duzib147G1416

MapMan bin: Lipid metabolism > glycerolipid biosynthesis > phosphatidate
Identifier: 5.2.1
Parent bin: Lipid metabolism > glycerolipid biosynthesis
Child terms with annotated genes: Lipid metabolism > glycerolipid biosynthesis > phosphatidate > plastidial phosphatidate biosynthesis (6); Lipid metabolism > glycerolipid biosynthesis > phosphatidate > endoplasmic reticulum phosphatidate biosynthesis (18); Lipid metabolism > glycerolipid biosynthesis > phosphatidate > mitochondrial lysophosphatidate biosynthesis (6); Lipid metabolism > glycerolipid biosynthesis > phosphatidate > diacylglycerol kinase (10); Lipid metabolism > glycerolipid biosynthesis > phosphatidate > lyso-glycerophospholipid acyltransferase (1)
